A KEGG organism pathway
Organism: Kangiella sediminilitoris (Prokaryotes > Bacteria > other Gammaproteobacteria > Kangiella)
Derived from the reference map by orthology, which does not show that the pathway is active here.

## Reactions
  D-Glucose 1-phosphate <=> D-Glucose 6-phosphate (R08639, EC 5.4.2.2). Catalysed by phosphomannomutase / phosphoglucomutase: KS2013_386.
  1D-myo-Inositol 3-phosphate => myo-Inositol. 1D-myo-Inositol 3-phosphate + H2O <=> myo-Inositol + Orthophosphate (R01187, EC 3.1.3.25). Catalysed by myo-inositol-1(or 4)-monophosphatase: KS2013_976.

The pathway described above: Streptomycin biosynthesis - Kangiella sediminilitoris
KEGG pathway ksd00521
Class: Metabolism > Biosynthesis of other secondary metabolites
